A KEGG organism pathway
Organism: Salarchaeum sp. JOR-1 (Prokaryotes > Archaea > Methanobacteriota > Salarchaeum)
Derived from the reference map by orthology, which does not show that the pathway is active here.

[Reactions]
* L-Aspartate => 4-Phospho-L-aspartate. ATP + L-Aspartate <=> ADP + 4-Phospho-L-aspartate (R00480, EC 2.7.2.4). Catalysed by aspartate kinase: FQU85_04575.
* Pyruvate + L-Aspartate 4-semialdehyde => (2S,4S)-4-Hydroxy-2,3,4,5-tetrahydrodipicolinate. L-Aspartate 4-semialdehyde + Pyruvate <=> (2S,4S)-4-Hydroxy-2,3,4,5-tetrahydrodipicolinate + H2O (R10147, EC 4.3.3.7). Catalysed by 4-hydroxy-tetrahydrodipicolinate synthase: FQU85_01495.
* (2S,4S)-4-Hydroxy-2,3,4,5-tetrahydrodipicolinate => 2,3,4,5-Tetrahydrodipicolinate. 2,3,4,5-Tetrahydrodipicolinate + NAD+ + H2O <=> (2S,4S)-4-Hydroxy-2,3,4,5-tetrahydrodipicolinate + NADH + H+ (R04198, EC 1.17.1.8). Catalysed by 4-hydroxy-tetrahydrodipicolinate reductase: dapB (FQU85_01490).
* (2S,4S)-4-Hydroxy-2,3,4,5-tetrahydrodipicolinate => 2,3,4,5-Tetrahydrodipicolinate. 2,3,4,5-Tetrahydrodipicolinate + NADP+ + H2O <=> (2S,4S)-4-Hydroxy-2,3,4,5-tetrahydrodipicolinate + NADPH + H+ (R04199, EC 1.17.1.8). Catalysed by 4-hydroxy-tetrahydrodipicolinate reductase: dapB.

[Other genes on the map]
* asd (FQU85_12605): aspartate-semialdehyde dehydrogenase [K00133; EC 1.2.1.11]

This pathway is Monobactam biosynthesis - Salarchaeum sp. JOR-1.
KEGG pathway salr00261
Class: Metabolism > Biosynthesis of other secondary metabolites
